A KEGG organism pathway
Organism: Sulfurisphaera tokodaii (Prokaryotes > Archaea > Thermoproteota > Sulfurisphaera)
Projected from a reference pathway through KEGG orthologs, so not all of it need apply to this organism.

[Genes]
STK_09400: putative glycosyltransferase [K07151; EC 2.4.99.18]
STK_02090: ATPase [K13525]
STK_03760: ATPase [K13525]
hsp19.7 (STK_05550): small heat shock protein StHsp19.7 [K13993]
hsp14.0 (STK_16530): small heat shock protein StHsp14.0 [K13993]
aif2a (STK_09410): translation initiation factor 2 alpha subunit [K03237]

This pathway is Protein processing in endoplasmic reticulum - Sulfurisphaera tokodaii.
KEGG pathway sto04141
Class: Genetic Information Processing > Folding, sorting and degradation
